Nitrate reduction (assimilation) in Fusarium anthophilum

Class: Nitrogen metabolism. Proteins placed by automatic annotation (unreviewed entries).

Member: nitrite reductase [NAD(P)H] (EC 1.7.1.4); nitrite reductase (NADH) (EC 1.7.1.15). Genes: FANTH_9889 (A0A8H4Z3H2)
  NH4(+) + 3 NAD(+) + 2 H2O = nitrite + 3 NADH + 5 H(+) [RHEA:24628]
  NH4(+) + 3 NADP(+) + 2 H2O = nitrite + 3 NADPH + 5 H(+) [RHEA:24632]
